Organism: Streptococcus pneumoniae TIGR4
Source: SPNE170187Cyc 17.0 (computationally predicted pathway/genome database)

Reactions in order:
1. lactose 6-phosphate + H2O => D-galactose 6-phosphate + β-D-glucose (EC 3.2.1.85)
   enzyme: 6-phospho-beta-galactosidase, encoded by SP_1184, SP_0477; located in cytoplasm
2. D-galactose 6-phosphate => tagatose-6-phosphate (EC 5.3.1.26)
   enzyme: galactose-6-phosphate isomerase subunit LacA, encoded by SP_1193; located in cytoplasm
   enzyme: galactose-6-phosphate isomerase subunit LacB, encoded by SP_1192; located in cytoplasm
3. tagatose-6-phosphate + ATP => H+ + tagatose-1,6-bisphosphate + ADP (EC 2.7.1.144)
   enzyme: tagatose-6-phosphate kinase, encoded by SP_1191; located in cytoplasm
4. tagatose-1,6-bisphosphate => dihydroxyacetone phosphate + D-glyceraldehyde 3-phosphate (EC 4.1.2.40)
   enzyme: tagatose 1,6-diphosphate aldolase, encoded by SP_1190; located in cytoplasm

Genes (6): SP_1184, SP_0477, SP_1193, SP_1192, SP_1191, SP_1190

This is the pathway lactose and galactose degradation I

Identifier: LACTOSECAT-PWY
Synonyms: lactose degradation 1; lactose 6-P degradation I; lactose 6-phosphate degradation; lactose 6'-phosphate degradation
Pathway class: Lactose Degradation; Galactose Degradation
Evidence: computational
